EMBL GEMs Catelliglobosispora koreensis DSM 44566: Lysine metabolism
Organism: Catelliglobosispora koreensis DSM 44566
6 reactions and 5 genes.
The model file names no subsystems; reactions are grouped by the subsystem or pathway that their identifiers have in BiGG, VMH, KEGG or MetaCyc, so a group may be only a fragment of its pathway.

1. Lysine oxygenase (LYSMO), EC 1.13.12.2
   L-Lysine + O2 → CO2 + H+ + H2O + 5-Aminopentanamide  (cytosol)

2. APENTAMAH, EC 3.5.1.30
   H2O + 5-Aminopentanamide → 5-Aminopentanoate + Ammonia  (cytosol)
   Genes: WP_026208556.1

3. 5-aminopentanoate:2-oxoglutarate aminotransferase (APTNAT), EC 2.6.1.48
   2-Oxoglutarate + 5-Aminopentanoate ⇌ L-Glutamate + 5-Oxopentanoate  (cytosol)
   Genes: WP_020519264.1

4. Glutarate-semialdehyde:NAD+ oxidoreductase (OXPTNDH), EC 1.2.1.20
   H2O + NAD+ + 5-Oxopentanoate → 2 H+ + NADH + Glutarate  (cytosol)
   Genes: WP_020520125.1 or WP_026208133.1

5. Glutaryl-CoA synthetase (GLCOAS), EC 6.2.1.6
   ATP + CoA + Glutarate → ADP + Phosphate + Glutaryl-CoA  (cytosol)

6. Glutaryl-CoA dehydrogenase (citosol) (GLUTCOADHc), EC 1.3.99.7
   FAD + H+ + Glutaryl-CoA → Crotonoyl-CoA + CO2 + FADH2  (cytosol)
   Genes: WP_020525978.1